DNA replication - Corynebacterium hansenii
KEGG pathway chan03030
Organism: Corynebacterium hansenii (Prokaryotes > Bacteria > Actinomycetota > Corynebacterium)
The steps and any description are KEGG's general ones. This genome's genes are matched to them by orthology.
Class: Genetic Information Processing > Replication and repair

[Genes]
ligA (CHAN_04905): DNA ligase [K01972; EC 6.5.1.2]
dnaB (CHAN_13530): Replicative DNA helicase [K02314; EC 5.6.2.3]
dnaG (CHAN_09530): DNA primase [K02316; EC 2.7.7.101]
polA (CHAN_07860): DNA polymerase I [K02335; EC 2.7.7.7]
dnaE2 (CHAN_08250): DNA polymerase III subunit alpha [K02337; EC 2.7.7.7]
dnaN (CHAN_00010): DNA polymerase III subunit beta [K02338; EC 2.7.7.7]
CHAN_03790: hypothetical protein [K02340; EC 2.7.7.7]
dnaX2 (CHAN_01190): DNA polymerase III subunit tau [K02341; EC 2.7.7.7]
CHAN_00945: DNA polymerase III subunit epsilon [K02342; EC 2.7.7.7]
CHAN_04900: DNA polymerase III subunit epsilon [K02342; EC 2.7.7.7]
polC1 (CHAN_05220): DNA polymerase III PolC-type [K02342; EC 2.7.7.7]
polC2 (CHAN_08180): DNA polymerase III PolC-type [K02342; EC 2.7.7.7]
polC3 (CHAN_08840): DNA polymerase III PolC-type [K02342; EC 2.7.7.7]
dnaX1 (CHAN_00890): DNA polymerase III subunit tau [K02343; EC 2.7.7.7]
ssb1 (CHAN_03555): Single-stranded DNA-binding protein [K03111]
ssb2 (CHAN_08710): Single-stranded DNA-binding protein [K03111]
ssb3 (CHAN_13540): Single-stranded DNA-binding protein [K03111]
rnhA (CHAN_07635): Ribonuclease HI [K03469; EC 3.1.26.4]
rnhB (CHAN_05565): Ribonuclease HII [K03470; EC 3.1.26.4]
pspB (CHAN_09210): Putative phosphoserine phosphatase 2 [K22316; EC 3.1.26.4, 3.1.3.73]
